Urea degradation in Commensalibacter intestini

Class: Nitrogen metabolism. Proteins placed by automatic annotation (unreviewed entries).

Sub-pathway: CO(2) and NH(3) from urea (urease route)
Step 1 of 1: urease (EC 3.5.1.5). Genes: ureA (HK18_08990, A0A251ZU27), ureC (HK18_09000, A0A251ZU28), ureB (HK18_08995, A0A251ZU53)
  urea + 2 H2O + H(+) = hydrogencarbonate + 2 NH4(+) [RHEA:20557]
